Glycine biosynthesis in Natrialba hulunbeirensis JCM 10989

Class: Amino-acid biosynthesis. Proteins placed by automatic annotation (unreviewed entries).

Sub-pathway: glycine from L-serine
Step 1 of 1: glycine hydroxymethyltransferase (EC 2.1.2.1). Genes: glyA (C483_17863, L9ZRK9)
  (6R)-5,10-methylene-5,6,7,8-tetrahydrofolate + glycine + H2O = (6S)-5,6,7,8-tetrahydrofolate + L-serine [RHEA:15481]
